A KEGG organism pathway
Organism: Octadecabacter sp. SW4 (Prokaryotes > Bacteria > Alphaproteobacteria > Octadecabacter)
Projected from a reference pathway through KEGG orthologs, so not all of it need apply to this organism.

[Reactions]
di-trans,poly-cis-Undecaprenyl diphosphate => di-trans,poly-cis-Undecaprenyl phosphate. di-trans,poly-cis-Undecaprenyl diphosphate + H2O <=> di-trans,poly-cis-Undecaprenyl phosphate + Orthophosphate (R05627, EC 3.6.1.27). Catalysed by undecaprenyl-diphosphatase: FTO60_15710.

Name of this pathway: Teichoic acid biosynthesis - Octadecabacter sp. SW4
KEGG pathway oct00552
Class: Metabolism > Glycan biosynthesis and metabolism
